MapMan bin: RNA processing > RNA modification > N6-threonylcarbamoylation > KEOPS/EKC threonylcarbamoyl-AMP synthase complex > component CGI121
Species: Magnolia biondii
Database: MapMan bin assignment (PLAZA 5.0)
Identifier: 16.5.2.2.3
Parent bin: RNA processing > RNA modification > N6-threonylcarbamoylation > KEOPS/EKC threonylcarbamoyl-AMP synthase complex

Genes assigned to this bin (1):
- MBI02_g02992_MAGBIO
